A KEGG organism pathway
Organism: Pseudomonas kermanshahensis (Prokaryotes > Bacteria > other Gammaproteobacteria > Pseudomonas)
The steps and any description are KEGG's general ones. This genome's genes are matched to them by orthology.

## Reactions
* Succinate + Quinone => Fumarate + Hydroquinone. Quinone + Succinate <=> Hydroquinone + Fumarate (R02164, EC 1.3.5.1). Catalysed by succinate dehydrogenase flavoprotein subunit: sdhA (PZ739_19545); succinate dehydrogenase iron-sulfur subunit: PZ739_19540; succinate dehydrogenase cytochrome b subunit: sdhC (PZ739_19555); succinate dehydrogenase membrane anchor subunit: sdhD (PZ739_19550).
* Ubiquinone + NADH + H+ => Ubiquinol + NAD+. Ubiquinone + NADH + H+ + 4 H+ <=> Ubiquinol + NAD+ + 4 H+ (R11945, EC 7.1.1.2). Catalysed by NADH-quinone oxidoreductase subunit A: PZ739_19135; NADH-quinone oxidoreductase subunit B: PZ739_19140; NADH-quinone oxidoreductase subunit E: nuoE (PZ739_19150); NADH-quinone oxidoreductase subunit F: nuoF (PZ739_19155); NADH-quinone oxidoreductase subunit G: nuoG (PZ739_19160); NADH-quinone oxidoreductase subunit H: nuoH (PZ739_19165); NADH-quinone oxidoreductase subunit I: nuoI (PZ739_19170); NADH-quinone oxidoreductase subunit J: nuoJ (PZ739_19175); NADH-quinone oxidoreductase subunit K: nuoK (PZ739_19180); NADH-quinone oxidoreductase subunit L: nuoL (PZ739_19185); NADH-quinone oxidoreductase subunit M: nuoM (PZ739_19190); NADH-quinone oxidoreductase subunit N: nuoN (PZ739_19195); NADH-quinone oxidoreductase subunit C/D: nuoC (PZ739_19145).

## Other genes on the map
* PZ739_16190: NAD(P)/FAD-dependent oxidoreductase [K03885; EC 1.6.5.9]
* PZ739_03255: NAD(P)/FAD-dependent oxidoreductase [K03885; EC 1.6.5.9]
* PZ739_12555: NAD(P)/FAD-dependent oxidoreductase [K03885; EC 1.6.5.9]
* petA (PZ739_23305): ubiquinol-cytochrome c reductase iron-sulfur subunit [K00411; EC 7.1.1.8]
* PZ739_23300: cytochrome bc complex cytochrome b subunit [K00412]
* PZ739_23295: cytochrome c1 [K00413]
* cyoE (PZ739_00420): heme o synthase [K02257; EC 2.5.1.141]
* cyoE (PZ739_04140): heme o synthase [K02257; EC 2.5.1.141]
* cyoD (PZ739_04135): cytochrome o ubiquinol oxidase subunit IV [K02300]
* PZ739_00395: cytochrome c oxidase subunit 3 [K02276; EC 7.1.1.9]
* ctaD (PZ739_00385): cytochrome c oxidase subunit I [K02274; EC 7.1.1.9]
* coxB (PZ739_00380): cytochrome c oxidase subunit II [K02275; EC 7.1.1.9]
* PZ739_00390: cytochrome c oxidase assembly protein [K02258]
* PZ739_00415: COX15/CtaA family protein [K02259; EC 1.17.99.9]
* ccoN (PZ739_19770): cytochrome-c oxidase, cbb3-type subunit I [K00404; EC 7.1.1.9]
* ccoN (PZ739_19790): cytochrome-c oxidase, cbb3-type subunit I [K00404; EC 7.1.1.9]
* ccoO (PZ739_19775): cytochrome-c oxidase, cbb3-type subunit II [K00405]
* ccoO (PZ739_19795): cytochrome-c oxidase, cbb3-type subunit II [K00405]
* PZ739_19780: cbb3-type cytochrome c oxidase subunit 3 [K00407]
* PZ739_19800: CcoQ/FixQ family Cbb3-type cytochrome c oxidase assembly chaperone [K00407]
* ccoP (PZ739_19785): cytochrome-c oxidase, cbb3-type subunit III [K00406]
* ccoP (PZ739_19805): cytochrome-c oxidase, cbb3-type subunit III [K00406]
* cyoC (PZ739_04130): cytochrome o ubiquinol oxidase subunit III [K02299]
* cyoB (PZ739_04125): cytochrome o ubiquinol oxidase subunit I [K02298; EC 7.1.1.3]
* cyoA (PZ739_04120): ubiquinol oxidase subunit II [K02297; EC 7.1.1.3]
* PZ739_23870: cytochrome ubiquinol oxidase subunit I [K00425; EC 7.1.1.7]
* PZ739_27720: cytochrome ubiquinol oxidase subunit I [K00425; EC 7.1.1.7]
* cydB (PZ739_23865): cytochrome d ubiquinol oxidase subunit II [K00426; EC 7.1.1.7]
* cydB (PZ739_27715): cytochrome d ubiquinol oxidase subunit II [K00426; EC 7.1.1.7]
* PZ739_16430: c-type cytochrome [K08738]
* atpA (PZ739_27780): F0F1 ATP synthase subunit alpha [K02111; EC 7.1.2.2, 7.2.2.1]
* atpD (PZ739_27770): F0F1 ATP synthase subunit beta [K02112; EC 7.1.2.2, 7.2.2.1]
* atpG (PZ739_27775): F0F1 ATP synthase subunit gamma [K02115]
* PZ739_27785: F0F1 ATP synthase subunit delta [K02113]
* PZ739_27765: F0F1 ATP synthase subunit epsilon [K02114]
* atpB (PZ739_27800): F0F1 ATP synthase subunit A [K02108]
* PZ739_27790: F0F1 ATP synthase subunit B [K02109]
* atpE (PZ739_27795): F0F1 ATP synthase subunit C [K02110]
* ppa (PZ739_02805): inorganic diphosphatase [K01507; EC 3.6.1.1]
* ppk1 (PZ739_26875): polyphosphate kinase 1 [K00937; EC 2.7.4.1]
* ppk2 (PZ739_01440): polyphosphate kinase 2 [K22468; EC 2.7.4.34]
* ppk2 (PZ739_03630): polyphosphate kinase 2 [K22468; EC 2.7.4.34]

## Compounds on the reference map, across all species
H2O; ATP; NAD+; NADH; Oxygen; ADP; Orthophosphate; Diphosphate; Succinate; H+; Fumarate; Triphosphate

This pathway is Oxidative phosphorylation - Pseudomonas kermanshahensis.
KEGG pathway pkm00190
Class: Metabolism > Energy metabolism

## Modules complete in this genome
* Cytochrome c oxidase, cbb3-type (M00156)
* NADH:quinone oxidoreductase, prokaryotes (M00144)
* Succinate dehydrogenase, prokaryotes (M00149)
* Cytochrome bc1 complex respiratory unit (M00151)
* Cytochrome c oxidase, prokaryotes (M00155)
* Cytochrome o ubiquinol oxidase (M00417)
* F-type ATPase, prokaryotes and chloroplasts (M00157)
